Organism: Streptomyces calidiresistens. Proteins placed by automatic annotation (unreviewed entries).

Member: CDP-diacylglycerol--glycerol-3-phosphate 1-phosphatidyltransferase (EC 2.7.8.5). Genes: pgsA (FOE67_02555, A0A7W3T022)
  a CDP-1,2-diacyl-sn-glycerol + sn-glycerol 3-phosphate = a 1,2-diacyl-sn-glycero-3-phospho-(1'-sn-glycero-3'-phosphate) + CMP + H(+) [RHEA:12593]
Other members. Genes: FOE67_17355 (A0A7W3T5A9)

Pathway: phospholipid metabolism (lipid metabolism) in Streptomyces calidiresistens.
